Keratan sulfate biosynthesis in Caenorhabditis elegans
Subsystem of Worm-GEM, a genome-scale metabolic model of Caenorhabditis elegans, version 2.1.0. It holds 38 reactions and 3 genes.

reaction | equation | compartment | EC | gene rule | PMID
MAR07336: UDP-GlcNAc:betaGal beta-1,3-N-acetylglucosaminyltransferase | keratan sulfate I biosynthesis, precursor 1 + UDP-N-acetylglucosamine → H+ + keratan sulfate I biosynthesis, precursor 2 + UDP | Golgi apparatus | 2.4.1.- | bre-5 or bgnt-1.1 | -
MAR07337: beta-1,4-galactosyltransferase (keratan sulfate I biosynthesis, precursor 2) | keratan sulfate I biosynthesis, precursor 2 + UDP-galactose → H+ + keratan sulfate I biosynthesis, precursor 3 + UDP | Golgi apparatus | 2.4.1.- | bre-4 | -
MAR07338: UDP-GlcNAc:betaGal beta-1,3-N-acetylglucosaminyltransferase | keratan sulfate I biosynthesis, precursor 3 + UDP-N-acetylglucosamine → H+ + keratan sulfate I biosynthesis, precursor 4 + UDP | Golgi apparatus | 2.4.1.- | bre-5 or bgnt-1.1 | -
MAR07340: beta-1,4-galactosyltransferase (keratan sulfate I biosynthesis, precursor 5) | keratan sulfate I biosynthesis, precursor 5 + UDP-galactose → H+ + keratan sulfate I biosynthesis, precursor 6 + UDP | Golgi apparatus | 2.4.1.- | bre-4 | -
MAR07341: UDP-GlcNAc:betaGal beta-1,3-N-acetylglucosaminyltransferase | keratan sulfate I biosynthesis, precursor 6 + UDP-N-acetylglucosamine → H+ + keratan sulfate I biosynthesis, precursor 7 + UDP | Golgi apparatus | 2.4.1.- | bre-5 or bgnt-1.1 | -
MAR07343: beta-1,4-galactosyltransferase (keratan sulfate I biosynthesis, precursor 8) | keratan sulfate I biosynthesis, precursor 8 + UDP-galactose → H+ + keratan sulfate I biosynthesis, precursor 9 + UDP | Golgi apparatus | 2.4.1.- | bre-4 | -
MAR07344: UDP-GlcNAc:betaGal beta-1,3-N-acetylglucosaminyltransferase | keratan sulfate I biosynthesis, precursor 9 + UDP-N-acetylglucosamine → H+ + keratan sulfate I biosynthesis, precursor 10 + UDP | Golgi apparatus | 2.4.1.- | bre-5 or bgnt-1.1 | -
MAR07346: beta-1,4-galactosyltransferase (keratan sulfate I biosynthesis, precursor 11) | keratan sulfate I biosynthesis, precursor 11 + UDP-galactose → H+ + keratan sulfate I biosynthesis, precursor 12 + UDP | Golgi apparatus | 2.4.1.- | bre-4 | -
MAR07347: UDP-GlcNAc:betaGal beta-1,3-N-acetylglucosaminyltransferase | keratan sulfate I biosynthesis, precursor 12 + UDP-N-acetylglucosamine → H+ + keratan sulfate I biosynthesis, precursor 13 + UDP | Golgi apparatus | 2.4.1.- | bre-5 or bgnt-1.1 | -
MAR07349: beta-1,4-galactosyltransferase (keratan sulfate I biosynthesis, precursor 14) | keratan sulfate I biosynthesis, precursor 14 + UDP-galactose → H+ + keratan sulfate I biosynthesis, precursor 15 + UDP | Golgi apparatus | 2.4.1.- | bre-4 | -
MAR07350: UDP-GlcNAc:betaGal beta-1,3-N-acetylglucosaminyltransferase | keratan sulfate I biosynthesis, precursor 15 + UDP-N-acetylglucosamine → H+ + keratan sulfate I biosynthesis, precursor 16 + UDP | Golgi apparatus | 2.4.1.- | bre-5 or bgnt-1.1 | -
MAR07352: beta-1,4-galactosyltransferase (keratan sulfate I biosynthesis, precursor 17) | keratan sulfate I biosynthesis, precursor 17 + UDP-galactose → H+ + keratan sulfate I biosynthesis, precursor 18 + UDP | Golgi apparatus | 2.4.1.- | bre-4 | -
MAR07353: UDP-GlcNAc:betaGal beta-1,3-N-acetylglucosaminyltransferase | keratan sulfate I biosynthesis, precursor 18 + UDP-N-acetylglucosamine → H+ + keratan sulfate I biosynthesis, precursor 19 + UDP | Golgi apparatus | 2.4.1.- | bre-5 or bgnt-1.1 | -
MAR07355: beta-1,4-galactosyltransferase (keratan sulfate I biosynthesis, precursor 20) | keratan sulfate I biosynthesis, precursor 20 + UDP-galactose → H+ + keratan sulfate I biosynthesis, precursor 21 + UDP | Golgi apparatus | 2.4.1.- | bre-4 | -
MAR07356: UDP-GlcNAc:betaGal beta-1,3-N-acetylglucosaminyltransferase | keratan sulfate I biosynthesis, precursor 21 + UDP-N-acetylglucosamine → H+ + keratan sulfate I biosynthesis, precursor 22 + UDP | Golgi apparatus | 2.4.1.- | bre-5 or bgnt-1.1 | -
MAR07358: beta-1,4-galactosyltransferase (keratan sulfate I biosynthesis, precursor 23) | keratan sulfate I biosynthesis, precursor 23 + UDP-galactose → H+ + keratan sulfate I biosynthesis, precursor 24 + UDP | Golgi apparatus | 2.4.1.- | bre-4 | -
MAR07359: UDP-GlcNAc:betaGal beta-1,3-N-acetylglucosaminyltransferase | keratan sulfate I biosynthesis, precursor 24 + UDP-N-acetylglucosamine → H+ + keratan sulfate I biosynthesis, precursor 25 + UDP | Golgi apparatus | 2.4.1.- | bre-5 or bgnt-1.1 | -
MAR07361: beta-1,4-galactosyltransferase (keratan sulfate I biosynthesis, precursor 26) | keratan sulfate I biosynthesis, precursor 26 + UDP-galactose → H+ + keratan sulfate I biosynthesis, precursor 27 + UDP | Golgi apparatus | 2.4.1.- | bre-4 | -
MAR07362: UDP-GlcNAc:betaGal beta-1,3-N-acetylglucosaminyltransferase | keratan sulfate I biosynthesis, precursor 27 + UDP-N-acetylglucosamine → H+ + keratan sulfate I biosynthesis, precursor 28 + UDP | Golgi apparatus | 2.4.1.- | bre-5 or bgnt-1.1 | -
MAR07364: beta-1,4-galactosyltransferase (keratan sulfate I biosynthesis, precursor 29) | keratan sulfate I biosynthesis, precursor 29 + UDP-galactose → H+ + keratan sulfate I biosynthesis, precursor 30 + UDP | Golgi apparatus | 2.4.1.- | bre-4 | -
MAR07365: UDP-GlcNAc:betaGal beta-1,3-N-acetylglucosaminyltransferase | keratan sulfate I biosynthesis, precursor 30 + UDP-N-acetylglucosamine → H+ + keratan sulfate I biosynthesis, precursor 31 + UDP | Golgi apparatus | 2.4.1.- | bre-5 or bgnt-1.1 | -
MAR07367: beta-1,4-galactosyltransferase (keratan sulfate I biosynthesis, precursor 32) | keratan sulfate I biosynthesis, precursor 32 + UDP-galactose → H+ + keratan sulfate I biosynthesis, precursor 33 + UDP | Golgi apparatus | 2.4.1.- | bre-4 | -
MAR07368: UDP-GlcNAc:betaGal beta-1,3-N-acetylglucosaminyltransferase | keratan sulfate I biosynthesis, precursor 33 + UDP-N-acetylglucosamine → H+ + keratan sulfate I biosynthesis, precursor 34 + UDP | Golgi apparatus | 2.4.1.- | bre-5 or bgnt-1.1 | -
MAR07370: beta-1,4-galactosyltransferase (keratan sulfate I biosynthesis, precursor 35) | keratan sulfate I biosynthesis, precursor 35 + UDP-galactose → H+ + keratan sulfate I biosynthesis, precursor 36 + UDP | Golgi apparatus | 2.4.1.- | bre-4 | -
MAR07443: beta-1,4-galactosyltransferase (keratan sulfate II biosynthesis, precursor 1) | keratan sulfate II biosynthesis, precursor 1 + UDP-galactose → H+ + keratan sulfate II biosynthesis, precursor 2 + UDP | Golgi apparatus | 2.4.1.- | bre-4 | -
MAR07444: UDP-GlcNAc:betaGal beta-1,3-N-acetylglucosaminyltransferase | keratan sulfate II biosynthesis, precursor 2 + UDP-N-acetylglucosamine → H+ + keratan sulfate II biosynthesis, precursor 3 + UDP | Golgi apparatus | 2.4.1.- | bre-5 or bgnt-1.1 | -
MAR07445: beta-1,4-galactosyltransferase (keratan sulfate II biosynthesis, precursor 3) | keratan sulfate II biosynthesis, precursor 3 + UDP-galactose → H+ + keratan sulfate II biosynthesis, precursor 4 + UDP | Golgi apparatus | 2.4.1.- | bre-4 | -
MAR07446: UDP-GlcNAc:betaGal beta-1,3-N-acetylglucosaminyltransferase | keratan sulfate II biosynthesis, precursor 4 + UDP-N-acetylglucosamine → H+ + keratan sulfate II biosynthesis, precursor 5 + UDP | Golgi apparatus | 2.4.1.- | bre-5 or bgnt-1.1 | -
MAR07448: beta-1,4-galactosyltransferase (keratan sulfate II biosynthesis, precursor 6) | keratan sulfate II biosynthesis, precursor 6 + UDP-galactose → H+ + keratan sulfate II biosynthesis, precursor 7 + UDP | Golgi apparatus | 2.4.1.- | bre-4 | -
MAR07449: UDP-GlcNAc:betaGal beta-1,3-N-acetylglucosaminyltransferase | keratan sulfate II biosynthesis, precursor 7 + UDP-N-acetylglucosamine → H+ + keratan sulfate II biosynthesis, precursor 8 + UDP | Golgi apparatus | 2.4.1.- | bre-5 or bgnt-1.1 | -
MAR07451: beta-1,4-galactosyltransferase (keratan sulfate II biosynthesis, precursor 9) | keratan sulfate II biosynthesis, precursor 9 + UDP-galactose → H+ + keratan sulfate II biosynthesis, precursor 10 + UDP | Golgi apparatus | 2.4.1.- | bre-4 | -
MAR07471: beta-1,4-galactosyltransferase (core 4) | core 4 + 2 UDP-galactose → 2 H+ + keratan sulfate II (core 4-linked), biosynthesis, precursor 1 + 2 UDP | Golgi apparatus | 2.4.1.- | bre-4 | -
MAR07473: UDP-GlcNAc:betaGal beta-1,3-N-acetylglucosaminyltransferase | keratan sulfate II (core 4-linked), biosynthesis, precursor 2 + UDP-N-acetylglucosamine → H+ + keratan sulfate II (core 4-linked), biosynthesis, precursor 3 + UDP | Golgi apparatus | 2.4.1.- | bre-5 or bgnt-1.1 | -
MAR07474: beta-1,4-galactosyltransferase | keratan sulfate II (core 4-linked), biosynthesis, precursor 3 + UDP-galactose → H+ + keratan sulfate II (core 4-linked), biosynthesis, precursor 4 + UDP | Golgi apparatus | 2.4.1.- | bre-4 | -
MAR07475: UDP-GlcNAc:betaGal beta-1,3-N-acetylglucosaminyltransferase | keratan sulfate II (core 4-linked), biosynthesis, precursor 4 + UDP-N-acetylglucosamine → H+ + keratan sulfate II (core 4-linked), biosynthesis, precursor 5 + UDP | Golgi apparatus | 2.4.1.- | bre-5 or bgnt-1.1 | -
MAR07477: beta-1,4-galactosyltransferase | keratan sulfate II (core 4-linked), biosynthesis, precursor 6 + UDP-galactose → H+ + keratan sulfate II (core 4-linked), biosynthesis, precursor 7 + UDP | Golgi apparatus | 2.4.1.- | bre-4 | -
MAR07478: UDP-GlcNAc:betaGal beta-1,3-N-acetylglucosaminyltransferase | keratan sulfate II (core 4-linked), biosynthesis, precursor 7 + UDP-N-acetylglucosamine → H+ + keratan sulfate II (core 4-linked), biosynthesis, precursor 8 + UDP | Golgi apparatus | 2.4.1.- | bre-5 or bgnt-1.1 | -
MAR07480: beta-1,4-galactosyltransferase | keratan sulfate II (core 4-linked), biosynthesis, precursor 9 + UDP-galactose → H+ + keratan sulfate II (core 4-linked), biosynthesis, precursor 10 + UDP | Golgi apparatus | 2.4.1.- | bre-4 | -

Genes: bre-5, bgnt-1.1, bre-4